Multi-process regulation > circadian clock system > time-of-day-dependent expressed repressor (PRR)
Lonicera japonica, MapMan bin assignment (PLAZA 5.0)

Identifier: 27.1.4
Parent bin: Multi-process regulation > circadian clock system

Genes assigned to this bin (6):
Lj1A928T60, Lj1C926T6, Lj8A93G66, Lj1A1028T69, Lj2A105T68, Lj3C977T14
